L-lysine biosynthesis via DAP pathway in Chania multitudinisentens RB-25

Class: Amino-acid biosynthesis. Proteins placed by automatic annotation (unreviewed entries).

Sub-pathway: (S)-tetrahydrodipicolinate from L-aspartate
Step 1 of 4: aspartate kinase (EC 2.7.2.4). Genes: Z042_09665 (W0LBW2)
  L-aspartate + ATP = 4-phospho-L-aspartate + ADP [RHEA:23776]
Step 1 of 4: aspartate kinase (EC 2.7.2.4); homoserine dehydrogenase (EC 1.1.1.3). Genes: metL (Z042_11210, W0LCX6), thrA (Z042_17040, W0LGM2)
  L-aspartate + ATP = 4-phospho-L-aspartate + ADP [RHEA:23776]
  L-homoserine + NADP(+) = L-aspartate 4-semialdehyde + NADPH + H(+) [RHEA:15761]
  L-homoserine + NAD(+) = L-aspartate 4-semialdehyde + NADH + H(+) [RHEA:15757]
Step 2 of 4: aspartate-semialdehyde dehydrogenase (EC 1.2.1.11). Genes: asd (Z042_10495, W0LC97)
  L-aspartate 4-semialdehyde + phosphate + NADP(+) = 4-phospho-L-aspartate + NADPH + H(+) [RHEA:24284]
Step 3 of 4: 4-hydroxy-tetrahydrodipicolinate synthase (EC 4.3.3.7). Genes: dapA (Z042_04625, W0L5A7)
  L-aspartate 4-semialdehyde + pyruvate = (2S,4S)-4-hydroxy-2,3,4,5-tetrahydrodipicolinate + H2O + H(+) [RHEA:34171]
Step 4 of 4: 4-hydroxy-tetrahydrodipicolinate reductase (EC 1.17.1.8). Genes: dapB (Z042_17140, W0LBA8)
  (S)-2,3,4,5-tetrahydrodipicolinate + NADP(+) + H2O = (2S,4S)-4-hydroxy-2,3,4,5-tetrahydrodipicolinate + NADPH + H(+) [RHEA:35331]
  (S)-2,3,4,5-tetrahydrodipicolinate + NAD(+) + H2O = (2S,4S)-4-hydroxy-2,3,4,5-tetrahydrodipicolinate + NADH + H(+) [RHEA:35323]

Sub-pathway: LL-2,6-diaminopimelate from (S)-tetrahydrodipicolinate (succinylase route)
Step 1 of 3: 2,3,4,5-tetrahydropyridine-2,6-dicarboxylate N-succinyltransferase (EC 2.3.1.117). Genes: dapD (Z042_05975, W0L5X7)
  (S)-2,3,4,5-tetrahydrodipicolinate + succinyl-CoA + H2O = (S)-2-succinylamino-6-oxoheptanedioate + CoA [RHEA:17325]
Step 2 of 3: succinyldiaminopimelate transaminase (EC 2.6.1.17); acetylornithine transaminase (EC 2.6.1.11). Genes: argD (Z042_10110, W0LCH3), argD (Z042_22665, W0LI38)
  N-succinyl-(2S,6S)-2,6-diaminopimelate + 2-oxoglutarate = (S)-2-succinylamino-6-oxoheptanedioate + L-glutamate [RHEA:11960]
  N(2)-acetyl-L-ornithine + 2-oxoglutarate = N-acetyl-L-glutamate 5-semialdehyde + L-glutamate [RHEA:18049]
Step 3 of 3: succinyl-diaminopimelate desuccinylase (EC 3.5.1.18). Genes: dapE (Z042_04585, W0LAG1)
  N-succinyl-(2S,6S)-2,6-diaminopimelate + H2O = (2S,6S)-2,6-diaminopimelate + succinate [RHEA:22608]

Sub-pathway: DL-2,6-diaminopimelate from LL-2,6-diaminopimelate
Step 1 of 1: diaminopimelate epimerase (EC 5.1.1.7). Genes: dapF (Z042_12925, W0LDT2)
  (2S,6S)-2,6-diaminopimelate = meso-2,6-diaminopimelate [RHEA:15393]

Sub-pathway: L-lysine from DL-2,6-diaminopimelate
Step 1 of 1: diaminopimelate decarboxylase (EC 4.1.1.20). Genes: lysA (Z042_06235, W0L6A0)
  meso-2,6-diaminopimelate + H(+) = L-lysine + CO2 [RHEA:15101]
